# SERPINC1
Organism: Macaca mulatta

Receptors in cell-cell communication lists:
- LRP1: listed by ConnectomeDB2025; inferred from the human pair; PMID 8626456
- NRP1: listed by ConnectomeDB2025; inferred from the human pair; PMID 15695515